Phosphatidylethanolamine biosynthesis in Psittacicella melopsittaci

Class: Phospholipid metabolism. Proteins placed by automatic annotation (unreviewed entries).

Other members. Genes: psd (CJP74_07965, A0A3A1Y0P4)
